Oxidative phosphorylation in Pseudomonas trivialis

Class: Energy metabolism. Proteins placed by automatic annotation (unreviewed entries).

Member: cytochrome-c oxidase (EC 7.1.1.9). Genes: AA957_14140 (A0A0H5A8B7), AA957_22040 (A0A0H5AC56), AA957_22070 (A0A0H5AGH0), AA957_29170 (A0A0H5AJW6)
  4 Fe(II)-[cytochrome c] + O2 + 8 H(+)(in) = 4 Fe(III)-[cytochrome c] + 2 H2O + 4 H(+)(out) [RHEA:11436]
Other members. Genes: AA957_22025 (A0A0H5ACG0), AA957_22055 (A0A0H5AW16)
